Prephenate biosynthesis in Streptantibioticus cattleyicolor NRRL 8057 = DSM 46488

Class: Metabolic intermediate biosynthesis. Proteins placed by automatic annotation (unreviewed entries).

Other members. Genes: SCATT_07580 (F8JV48)
